Purine metabolism - Streptomyces microflavus
KEGG pathway sfi00230
Organism: Streptomyces microflavus (Prokaryotes > Bacteria > Actinomycetota > Streptomyces)
Genes are placed on KEGG's reference pathway by orthology. The organism may not use every step.
Class: Metabolism > Nucleotide metabolism

De novo purine biosynthesis, PRPP + glutamine => IMP (module M00048, complete in this genome):
1. 5-Phospho-alpha-D-ribose 1-diphosphate + L-Glutamine => 5-Phosphoribosylamine. 5-Phosphoribosylamine + Diphosphate + L-Glutamate <=> L-Glutamine + 5-Phospho-alpha-D-ribose 1-diphosphate + H2O (R01072, EC 2.4.2.14). Catalysed by amidophosphoribosyltransferase: SFUL_3852.
2. 5-Phosphoribosylamine => 5'-Phosphoribosylglycinamide. ATP + 5-Phosphoribosylamine + Glycine <=> ADP + Orthophosphate + 5'-Phosphoribosylglycinamide (R04144, EC 6.3.4.13). Catalysed by phosphoribosylamine---glycine ligase: SFUL_3833.
3. 5'-Phosphoribosylglycinamide => 5'-Phosphoribosyl-N-formylglycinamide. 10-Formyltetrahydrofolate + 5'-Phosphoribosylglycinamide <=> Tetrahydrofolate + 5'-Phosphoribosyl-N-formylglycinamide (R04325, EC 2.1.2.2). Catalysed by phosphoribosylglycinamide formyltransferase 1: SFUL_4615.
4. 5'-Phosphoribosyl-N-formylglycinamide => 2-(Formamido)-N1-(5'-phosphoribosyl)acetamidine. ATP + 5'-Phosphoribosyl-N-formylglycinamide + L-Glutamine + H2O <=> ADP + Orthophosphate + 2-(Formamido)-N1-(5'-phosphoribosyl)acetamidine + L-Glutamate (R04463, EC 6.3.5.3). Catalysed by phosphoribosylformylglycinamidine synthase subunit PurS: SFUL_3845; phosphoribosylformylglycinamidine synthase subunit PurQ / glutaminase: SFUL_3846; phosphoribosylformylglycinamidine synthase subunit PurL: SFUL_3847.
5. 2-(Formamido)-N1-(5'-phosphoribosyl)acetamidine => Aminoimidazole ribotide. ATP + 2-(Formamido)-N1-(5'-phosphoribosyl)acetamidine <=> ADP + Orthophosphate + Aminoimidazole ribotide (R04208, EC 6.3.3.1). Catalysed by phosphoribosylformylglycinamidine cyclo-ligase: SFUL_3853.
6. Aminoimidazole ribotide => 5-Carboxyamino-1-(5-phospho-D-ribosyl)imidazole. ATP + Aminoimidazole ribotide + HCO3- <=> ADP + Orthophosphate + 5-Carboxyamino-1-(5-phospho-D-ribosyl)imidazole (R07404, EC 6.3.4.18). Catalysed by 5-(carboxyamino)imidazole ribonucleotide synthase: SFUL_2659.
7. 5-Carboxyamino-1-(5-phospho-D-ribosyl)imidazole <=> 1-(5-Phospho-D-ribosyl)-5-amino-4-imidazolecarboxylate (R07405, EC 5.4.99.18). Catalysed by 5-(carboxyamino)imidazole ribonucleotide mutase: SFUL_2658.
8. 1-(5-Phospho-D-ribosyl)-5-amino-4-imidazolecarboxylate <=> 1-(5'-Phosphoribosyl)-5-amino-4-(N-succinocarboxamide)-imidazole. ATP + 1-(5-Phospho-D-ribosyl)-5-amino-4-imidazolecarboxylate + L-Aspartate <=> ADP + Orthophosphate + 1-(5'-Phosphoribosyl)-5-amino-4-(N-succinocarboxamide)-imidazole (R04591, EC 6.3.2.6). Catalysed by phosphoribosylaminoimidazole-succinocarboxamide synthase: SFUL_3836.
9. 1-(5'-Phosphoribosyl)-5-amino-4-(N-succinocarboxamide)-imidazole <=> 1-(5'-Phosphoribosyl)-5-amino-4-imidazolecarboxamide. 1-(5'-Phosphoribosyl)-5-amino-4-(N-succinocarboxamide)-imidazole <=> Fumarate + 1-(5'-Phosphoribosyl)-5-amino-4-imidazolecarboxamide (R04559, EC 4.3.2.2). Catalysed by adenylosuccinate lyase: SFUL_812.
10. 1-(5'-Phosphoribosyl)-5-amino-4-imidazolecarboxamide => 1-(5'-Phosphoribosyl)-5-formamido-4-imidazolecarboxamide. 10-Formyltetrahydrofolate + 1-(5'-Phosphoribosyl)-5-amino-4-imidazolecarboxamide <=> Tetrahydrofolate + 1-(5'-Phosphoribosyl)-5-formamido-4-imidazolecarboxamide (R04560, EC 2.1.2.3). Catalysed by phosphoribosylaminoimidazolecarboxamide formyltransferase / IMP cyclohydrolase: SFUL_4616.
11. 1-(5'-Phosphoribosyl)-5-formamido-4-imidazolecarboxamide <=> IMP. IMP + H2O <=> 1-(5'-Phosphoribosyl)-5-formamido-4-imidazolecarboxamide (R01127, EC 3.5.4.10). Catalysed by phosphoribosylaminoimidazolecarboxamide formyltransferase / IMP cyclohydrolase: SFUL_4616.

Purine degradation, xanthine => urea (module M00546, complete in this genome):
1. Xanthine => Urate. Xanthine + NAD+ + H2O <=> Urate + NADH + H+ (R02103, EC 1.17.1.4). Catalysed by xanthine dehydrogenase YagR molybdenum-binding subunit: SFUL_6631, SFUL_365; xanthine dehydrogenase YagS FAD-binding subunit: SFUL_6630, SFUL_366; xanthine dehydrogenase YagT iron-sulfur-binding subunit: SFUL_6629, SFUL_367.
2. Urate => 5-Hydroxyisourate. Urate + Oxygen + H2O <=> 5-Hydroxyisourate + Hydrogen peroxide (R02106, EC 1.7.3.3). Catalysed by urate oxidase: SFUL_6171.
3. 5-Hydroxyisourate => 5-Hydroxy-2-oxo-4-ureido-2,5-dihydro-1H-imidazole-5-carboxylate. 5-Hydroxyisourate + H2O <=> 5-Hydroxy-2-oxo-4-ureido-2,5-dihydro-1H-imidazole-5-carboxylate (R06601, EC 3.5.2.17). Catalysed by 5-hydroxyisourate hydrolase: SFUL_6170.
4. 5-Hydroxy-2-oxo-4-ureido-2,5-dihydro-1H-imidazole-5-carboxylate => (S)-Allantoin. 5-Hydroxy-2-oxo-4-ureido-2,5-dihydro-1H-imidazole-5-carboxylate <=> (S)-Allantoin + CO2 (R06604, EC 4.1.1.97). Catalysed by 2-oxo-4-hydroxy-4-carboxy-5-ureidoimidazoline decarboxylase: SFUL_6169, SFUL_4650.
5. (S)-Allantoin <=> Allantoate. (S)-Allantoin + H2O <=> Allantoate (R02425, EC 3.5.2.5). Catalysed by allantoinase: SFUL_6194.
6. Allantoate <=> Urea. Allantoate + H2O <=> (S)-Ureidoglycolate + Urea (R02422, EC 3.5.3.4). Catalysed by allantoicase: SFUL_6195, SFUL_2226.

Adenine ribonucleotide degradation, AMP => Urate (module M00958, complete in this genome):
1. AMP => IMP. Reaction R00181. No gene is listed for this step.
2. IMP => Inosine. IMP + H2O <=> Inosine + Orthophosphate (R01126, EC 3.1.3.5). Catalysed by 5'-nucleotidase: SFUL_3928; 5'-nucleotidase: SFUL_2435.
3. From the substrate of step 1: AMP => Adenosine. AMP + H2O <=> Adenosine + Orthophosphate (R00183, EC 3.1.3.5). Catalysed by 5'-nucleotidase: SFUL_3928; 5'-nucleotidase: SFUL_2435.
4. Adenosine => Inosine. Adenosine + H2O <=> Inosine + Ammonia (R01560, EC 3.5.4.4). Catalysed by adenosine deaminase: SFUL_4702, SFUL_6802, SFUL_4447; purine-nucleoside/S-methyl-5'-thioadenosine phosphorylase / adenosine deaminase: SFUL_1653.
5. Inosine <=> Hypoxanthine. Inosine + Orthophosphate <=> Hypoxanthine + alpha-D-Ribose 1-phosphate (R01863, EC 2.4.2.1). Catalysed by purine-nucleoside phosphorylase: SFUL_4720; purine-nucleoside/S-methyl-5'-thioadenosine phosphorylase / adenosine deaminase: SFUL_1653.
6. Hypoxanthine => Xanthine. Hypoxanthine + NAD+ + H2O <=> Xanthine + NADH + H+ (R01768, EC 1.17.1.4). Catalysed by xanthine dehydrogenase YagR molybdenum-binding subunit: SFUL_6631, SFUL_365; xanthine dehydrogenase YagS FAD-binding subunit: SFUL_6630, SFUL_366; xanthine dehydrogenase YagT iron-sulfur-binding subunit: SFUL_6629, SFUL_367.
7. Xanthine => Urate. Reaction R02103 (SFUL_6631, SFUL_365, SFUL_6630, SFUL_366, SFUL_6629, SFUL_367), as in step 1 of module M00546.

Guanine ribonucleotide biosynthesis, IMP => GDP,GTP (module M00050, complete in this genome):
1. IMP => Xanthosine 5'-phosphate. IMP + NAD+ + H2O <=> Xanthosine 5'-phosphate + NADH + H+ (R01130, EC 1.1.1.205). Catalysed by IMP dehydrogenase: SFUL_4577, SFUL_4578.
2. Xanthosine 5'-phosphate => GMP. ATP + Xanthosine 5'-phosphate + Ammonia <=> AMP + Diphosphate + GMP (R01230, EC 6.3.5.2). Catalysed by GMP synthase (glutamine-hydrolysing): SFUL_4589. Alternatively: ATP + Xanthosine 5'-phosphate + L-Glutamine + H2O <=> AMP + Diphosphate + GMP + L-Glutamate (R01231, EC 6.3.5.2). Catalysed by GMP synthase (glutamine-hydrolysing): SFUL_4589.
3. GMP <=> GDP. ATP + GMP <=> ADP + GDP (R00332, EC 2.7.4.8). Catalysed by guanylate kinase: SFUL_988.
4. GDP <=> GTP. ATP + GDP <=> ADP + GTP (R00330, EC 2.7.4.6). Catalysed by nucleoside-diphosphate kinase: SFUL_2181.

Adenine ribonucleotide biosynthesis, IMP => ADP,ATP (module M00049, complete in this genome):
1. IMP => N6-(1,2-Dicarboxyethyl)-AMP. GTP + IMP + L-Aspartate <=> GDP + Orthophosphate + N6-(1,2-Dicarboxyethyl)-AMP (R01135, EC 6.3.4.4). Catalysed by adenylosuccinate synthase: SFUL_3258.
2. N6-(1,2-Dicarboxyethyl)-AMP => AMP. N6-(1,2-Dicarboxyethyl)-AMP <=> Fumarate + AMP (R01083, EC 4.3.2.2). Catalysed by adenylosuccinate lyase: SFUL_812.
3. AMP <=> ADP. ATP + AMP <=> 2 ADP (R00127, EC 2.7.4.3). Catalysed by adenylate kinase: SFUL_4509.
4. ADP <=> ATP. ATP + NDP <=> ADP + Nucleoside triphosphate (R00331, EC 2.7.4.6). Catalysed by nucleoside-diphosphate kinase: SFUL_2181.

Deoxyribonucleotide biosynthesis, ADP/GDP/CDP/UDP => dATP/dGTP/dCTP/dUTP (module M00053, complete in this genome):
1. ADP => dADP. dADP + Thioredoxin disulfide + H2O <=> Thioredoxin + ADP (R02017, EC 1.17.4.1). Catalysed by ribonucleoside-diphosphate reductase alpha chain: SFUL_5722, SFUL_5044; ribonucleoside-diphosphate reductase beta chain: SFUL_5043.
2. dADP <=> dATP. ATP + dADP <=> ADP + dATP (R01137, EC 2.7.4.6). Catalysed by nucleoside-diphosphate kinase: SFUL_2181.
3. New starting compound: GDP => dGDP. dGDP + Thioredoxin disulfide + H2O <=> GDP + Thioredoxin (R02019, EC 1.17.4.1). Catalysed by ribonucleoside-diphosphate reductase alpha chain: SFUL_5722, SFUL_5044; ribonucleoside-diphosphate reductase beta chain: SFUL_5043.
4. dGDP <=> dGTP. ATP + dGDP <=> ADP + dGTP (R01857, EC 2.7.4.6). Catalysed by nucleoside-diphosphate kinase: SFUL_2181.
5. New starting compound: CDP => dCDP. dCDP + Thioredoxin disulfide + H2O <=> Thioredoxin + CDP (R02024, EC 1.17.4.1). Catalysed by ribonucleoside-diphosphate reductase alpha chain: SFUL_5722, SFUL_5044; ribonucleoside-diphosphate reductase beta chain: SFUL_5043.
6. dCDP => dCTP. ATP + dCDP <=> ADP + dCTP (R02326, EC 2.7.4.6). Catalysed by nucleoside-diphosphate kinase: SFUL_2181.
7. New starting compound: UDP => dUDP. dUDP + Thioredoxin disulfide + H2O <=> Thioredoxin + UDP (R02018, EC 1.17.4.1). Catalysed by ribonucleoside-diphosphate reductase alpha chain: SFUL_5722, SFUL_5044; ribonucleoside-diphosphate reductase beta chain: SFUL_5043.
8. dUDP => dUTP. ATP + dUDP <=> ADP + dUTP (R02331, EC 2.7.4.6). Catalysed by nucleoside-diphosphate kinase: SFUL_2181.

Guanine ribonucleotide degradation, GMP => Urate (module M00959, complete in this genome):
1. GMP => Guanosine. GMP + H2O <=> Guanosine + Orthophosphate (R01227, EC 3.1.3.5). Catalysed by 5'-nucleotidase: SFUL_3928; 5'-nucleotidase: SFUL_2435.
2. Guanosine <=> Guanine. Guanosine + Orthophosphate <=> Guanine + alpha-D-Ribose 1-phosphate (R02147, EC 2.4.2.1). Catalysed by purine-nucleoside phosphorylase: SFUL_4720; purine-nucleoside/S-methyl-5'-thioadenosine phosphorylase / adenosine deaminase: SFUL_1653.
3. Guanine => Xanthine. Guanine + H2O <=> Xanthine + Ammonia (R01676, EC 3.5.4.3). Catalysed by guanine deaminase: SFUL_4884.
4. Xanthine => Urate. Reaction R02103 (SFUL_6631, SFUL_365, SFUL_6630, SFUL_366, SFUL_6629, SFUL_367), as in step 1 of module M00546.

Further reactions:
- D-Ribose 5-phosphate => 5-Phospho-alpha-D-ribose 1-diphosphate. ATP + D-Ribose 5-phosphate <=> AMP + 5-Phospho-alpha-D-ribose 1-diphosphate (R01049, EC 2.7.6.1). Catalysed by ribose-phosphate pyrophosphokinase: SFUL_2748.
- 1-(5'-Phosphoribosyl)-5-amino-4-imidazolecarboxamide <=> 5-Amino-4-imidazolecarboxyamide. 1-(5'-Phosphoribosyl)-5-amino-4-imidazolecarboxamide + Diphosphate <=> 5-Amino-4-imidazolecarboxyamide + 5-Phospho-alpha-D-ribose 1-diphosphate (R04378, EC 2.4.2.7). Catalysed by adenine phosphoribosyltransferase: SFUL_1025.
- Adenine => Hypoxanthine. Adenine + H2O <=> Hypoxanthine + Ammonia (R01244, EC 3.5.4.2). Catalysed by adenine deaminase: SFUL_2110.
- Hypoxanthine => IMP. IMP + Diphosphate <=> Hypoxanthine + 5-Phospho-alpha-D-ribose 1-diphosphate (R01132, EC 2.4.2.8). Catalysed by hypoxanthine phosphoribosyltransferase: SFUL_3068.
- Adenine <=> Deoxyadenosine. Deoxyadenosine + Orthophosphate <=> Adenine + 2-Deoxy-D-ribose 1-phosphate (R02557, EC 2.4.2.1). Catalysed by purine-nucleoside phosphorylase: SFUL_4720.
- dAMP <=> dADP. ATP + dAMP <=> ADP + dADP (R01547, EC 2.7.4.3). Catalysed by adenylate kinase: SFUL_4509.
- dAMP <=> Deoxyadenosine. dAMP + H2O <=> Deoxyadenosine + Orthophosphate (R02088, EC 3.1.3.5). Catalysed by 5'-nucleotidase: SFUL_3928; 5'-nucleotidase: SFUL_2435.
- Deoxyadenosine => Deoxyinosine. Deoxyadenosine + H2O <=> Deoxyinosine + Ammonia (R02556, EC 3.5.4.4). Catalysed by adenosine deaminase: SFUL_4702, SFUL_6802, SFUL_4447.
- Deoxyinosine <=> Hypoxanthine. Deoxyinosine + Orthophosphate <=> Hypoxanthine + 2-Deoxy-D-ribose 1-phosphate (R02748, EC 2.4.2.1). Catalysed by purine-nucleoside phosphorylase: SFUL_4720.
- AMP <=> Adenine. AMP + Diphosphate <=> Adenine + 5-Phospho-alpha-D-ribose 1-diphosphate (R00190, EC 2.4.2.7). Catalysed by adenine phosphoribosyltransferase: SFUL_1025.
- Adenosine <=> AMP. ATP + Adenosine <=> ADP + AMP (R00185, EC 2.7.1.20). Catalysed by adenosine kinase: SFUL_5940, SFUL_1727.
- Adenosine <=> Adenine. Adenosine + Orthophosphate <=> Adenine + alpha-D-Ribose 1-phosphate (R01561, EC 2.4.2.1). Catalysed by purine-nucleoside phosphorylase: SFUL_4720; purine-nucleoside/S-methyl-5'-thioadenosine phosphorylase / adenosine deaminase: SFUL_1653.
- Xanthine => Xanthosine 5'-phosphate. Xanthosine 5'-phosphate + Diphosphate <=> Xanthine + 5-Phospho-alpha-D-ribose 1-diphosphate (R02142, EC 2.4.2.8). Catalysed by hypoxanthine phosphoribosyltransferase: SFUL_3068.
- Xanthosine 5'-phosphate => Xanthosine. Xanthosine 5'-phosphate + H2O <=> Xanthosine + Orthophosphate (R02719, EC 3.1.3.5). Catalysed by 5'-nucleotidase: SFUL_3928; 5'-nucleotidase: SFUL_2435.
- Xanthosine <=> Xanthine. Xanthosine + Orthophosphate <=> Xanthine + alpha-D-Ribose 1-phosphate (R02297, EC 2.4.2.1). Catalysed by purine-nucleoside phosphorylase: SFUL_4720.
- Urea => HCO3- + Ammonia. Urea + 2 H2O <=> HCO3- + 2 Ammonia (R13420, EC 3.5.1.5). Catalysed by urease subunit alpha: SFUL_786; urease subunit beta: SFUL_787; urease subunit gamma: SFUL_788.
- ADP => P1,P4-Bis(5'-adenosyl)tetraphosphate. ADP + ATP <=> Orthophosphate + P1,P4-Bis(5'-adenosyl)tetraphosphate (R00126, EC 2.7.7.53). Catalysed by ATP adenylyltransferase: SFUL_1041.
- ATP => 3',5'-Cyclic AMP. ATP <=> 3',5'-Cyclic AMP + Diphosphate (R00089, EC 4.6.1.1). Catalysed by adenylate cyclase: SFUL_4732.
- 3',5'-Cyclic AMP => AMP. 3',5'-Cyclic AMP + H2O <=> AMP (R00191, EC 3.1.4.53). Catalysed by 3',5'-cyclic-AMP phosphodiesterase: SFUL_4364.
- GMP => IMP. IMP + Ammonia + NADP+ <=> GMP + NADPH + H+ (R01134, EC 1.7.1.7). Catalysed by GMP reductase: SFUL_977.
- Guanine => GMP. GMP + Diphosphate <=> Guanine + 5-Phospho-alpha-D-ribose 1-diphosphate (R01229, EC 2.4.2.8). Catalysed by hypoxanthine phosphoribosyltransferase: SFUL_3068.
- dGTP => dGMP. dGTP + H2O <=> dGMP + Diphosphate (R01855, EC 3.6.1.-). Catalysed by XTP/dITP diphosphohydrolase: SFUL_2496.
- dGMP <=> Deoxyguanosine. dGMP + H2O <=> Deoxyguanosine + Orthophosphate (R01968, EC 3.1.3.5). Catalysed by 5'-nucleotidase: SFUL_3928; 5'-nucleotidase: SFUL_2435.
- dGMP <=> dGDP. ATP + dGMP <=> ADP + dGDP (R02090, EC 2.7.4.8). Catalysed by guanylate kinase: SFUL_988.
- N6-Succino-2-amino-2'-deoxyadenylate => dZMP. N6-Succino-2-amino-2'-deoxyadenylate <=> dZMP + Fumarate (R12851, EC 4.3.2.2). Catalysed by adenylosuccinate lyase: SFUL_812.
- dZMP => dZDP. dZMP + ATP <=> dZDP + ADP (R12852, EC 2.7.4.8). Catalysed by guanylate kinase: SFUL_988.
- dZDP => dZTP. dZDP + ATP <=> dZTP + ADP (R12853, EC 2.7.4.6). Catalysed by nucleoside-diphosphate kinase: SFUL_2181.
- Deoxyguanosine <=> Guanine. Deoxyguanosine + Orthophosphate <=> Guanine + 2-Deoxy-D-ribose 1-phosphate (R01969, EC 2.4.2.1). Catalysed by purine-nucleoside phosphorylase: SFUL_4720.
- dGTP => Deoxyguanosine. dGTP + H2O <=> Deoxyguanosine + Triphosphate (R01856, EC 3.1.5.1). Catalysed by dGTPase: SFUL_2017.
- GTP => Guanosine 3'-diphosphate 5'-triphosphate. ATP + GTP <=> AMP + Guanosine 3'-diphosphate 5'-triphosphate (R00429, EC 2.7.6.5). Catalysed by GTP diphosphokinase / guanosine-3',5'-bis(diphosphate) 3'-diphosphatase: SFUL_1023, SFUL_5710.
- Guanosine 3'-diphosphate 5'-triphosphate <=> Guanosine 3',5'-bis(diphosphate). Guanosine 3'-diphosphate 5'-triphosphate + H2O <=> Guanosine 3',5'-bis(diphosphate) + Orthophosphate (R03409, EC 3.6.1.11, 3.6.1.40). Catalysed by exopolyphosphatase / guanosine-5'-triphosphate,3'-diphosphate pyrophosphatase: SFUL_2695, SFUL_3020.
- Guanosine 3',5'-bis(diphosphate) <=> GDP. Guanosine 3',5'-bis(diphosphate) + H2O <=> GDP + Diphosphate (R00336, EC 3.1.7.2). Catalysed by GTP diphosphokinase / guanosine-3',5'-bis(diphosphate) 3'-diphosphatase: SFUL_1023, SFUL_5710; guanosine-3',5'-bis(diphosphate) 3'-pyrophosphohydrolase: SFUL_3196.
- GTP => 3',5'-Cyclic GMP. GTP <=> 3',5'-Cyclic GMP + Diphosphate (R00434, EC 4.6.1.1). Catalysed by adenylate cyclase: SFUL_4732.
- IDP <=> ITP. ATP + IDP <=> ADP + ITP (R00722, EC 2.7.4.6). Catalysed by nucleoside-diphosphate kinase: SFUL_2181.
- ITP => IMP. ITP + H2O <=> IMP + Diphosphate (R00720, EC 3.6.1.66). Catalysed by XTP/dITP diphosphohydrolase: SFUL_2496.
- alpha-D-Ribose 1-phosphate <=> D-Ribose 5-phosphate (R01057, EC 5.4.2.2). Catalysed by phosphoglucomutase: SFUL_398.
- XTP => Xanthosine 5'-phosphate. XTP + H2O <=> Xanthosine 5'-phosphate + Diphosphate (R02720, EC 3.6.1.66). Catalysed by XTP/dITP diphosphohydrolase: SFUL_2496.
- dIDP <=> dITP. ATP + dIDP <=> ADP + dITP (R03530, EC 2.7.4.6). Catalysed by nucleoside-diphosphate kinase: SFUL_2181.
- dITP => 2'-Deoxyinosine 5'-phosphate. dITP + H2O <=> 2'-Deoxyinosine 5'-phosphate + Diphosphate (R03531, EC 3.6.1.66). Catalysed by XTP/dITP diphosphohydrolase: SFUL_2496.
- 2',3'-Cyclic AMP => 3'-AMP. 2',3'-Cyclic AMP + H2O <=> 3'-AMP (R03537, EC 3.1.4.16). Catalysed by 2',3'-cyclic-nucleotide 2'-phosphodiesterase / 3'-nucleotidase: SFUL_1561.
- 3'-AMP => Adenosine. 3'-AMP + H2O <=> Adenosine + Orthophosphate (R01562, EC 3.1.3.6). Catalysed by 2',3'-cyclic-nucleotide 2'-phosphodiesterase / 3'-nucleotidase: SFUL_1561.
- 2',3'-Cyclic GMP => Guanosine 3'-phosphate. 2',3'-Cyclic GMP + H2O <=> Guanosine 3'-phosphate (R05135, EC 3.1.4.16). Catalysed by 2',3'-cyclic-nucleotide 2'-phosphodiesterase / 3'-nucleotidase: SFUL_1561.
- Guanosine 3'-phosphate => Guanosine. Guanosine 3'-phosphate + H2O <=> Guanosine + Orthophosphate (R02148, EC 3.1.3.6). Catalysed by 2',3'-cyclic-nucleotide 2'-phosphodiesterase / 3'-nucleotidase: SFUL_1561.
- Sulfate => Adenylyl sulfate. ATP + Sulfate <=> Diphosphate + Adenylyl sulfate (R00529, EC 2.7.7.4). Catalysed by sulfate adenylyltransferase subunit 1: SFUL_6070; sulfate adenylyltransferase subunit 2: SFUL_6071.
- Adenylyl sulfate => 3'-Phosphoadenylyl sulfate. ATP + Adenylyl sulfate <=> ADP + 3'-Phosphoadenylyl sulfate (R00509, EC 2.7.1.25). Catalysed by adenylylsulfate kinase: SFUL_6072.
- Adenylyl sulfate => P1,P4-Bis(5'-adenosyl)tetraphosphate. Adenylyl sulfate + ATP <=> Sulfate + P1,P4-Bis(5'-adenosyl)tetraphosphate (R01618, EC 2.7.7.53). Catalysed by ATP adenylyltransferase: SFUL_1041.

Modules complete in this genome:
- De novo purine biosynthesis, PRPP + glutamine => IMP (M00048)
- Adenine ribonucleotide biosynthesis, IMP => ADP,ATP (M00049)
- Guanine ribonucleotide biosynthesis, IMP => GDP,GTP (M00050)
- Deoxyribonucleotide biosynthesis, ADP/GDP/CDP/UDP => dATP/dGTP/dCTP/dUTP (M00053)
- PRPP biosynthesis, ribose-5P => PRPP (M00005)
- Purine degradation, xanthine => urea (M00546)
- Guanine ribonucleotide degradation, GMP => Urate (M00959)
- Adenine ribonucleotide degradation, AMP => Urate (M00958)
